A KEGG organism pathway
Organism: Arachidicoccus ginsenosidimutans (Prokaryotes > Bacteria > Bacteroidota > Arachidicoccus)
Genes are placed on KEGG's reference pathway by orthology. The organism may not use every step.
Only part of this genome's gene assignments is listed here.

Genes:
* A9P82_05055: DNA ligase (NAD(+)) LigA [K01972; EC 6.5.1.2]
* A9P82_10735: DNA primase [K02316; EC 2.7.7.101]
* A9P82_01205: DNA polymerase I [K02335; EC 2.7.7.7]
* A9P82_01690: DNA polymerase III subunit alpha [K02337; EC 2.7.7.7]
* A9P82_08065: DNA polymerase III subunit alpha [K02337; EC 2.7.7.7]
* A9P82_12555: DNA polymerase III subunit beta [K02338; EC 2.7.7.7]
* A9P82_07605: DNA polymerase III subunit delta [K02340; EC 2.7.7.7]
* A9P82_06875: hypothetical protein [K02341; EC 2.7.7.7]
* A9P82_03060: hypothetical protein [K02342; EC 2.7.7.7]
* A9P82_08070: DNA polymerase III subunit epsilon [K02342; EC 2.7.7.7]
* A9P82_09545: DNA polymerase III subunit epsilon [K02342; EC 2.7.7.7]
* A9P82_01845: DNA polymerase III, subunit gamma and tau [K02343; EC 2.7.7.7]
* A9P82_06580: ribonuclease HI [K03469; EC 3.1.26.4]
* A9P82_10815: ribonuclease HII [K03470; EC 3.1.26.4]

This pathway is DNA replication - Arachidicoccus ginsenosidimutans.
KEGG pathway arb03030
Class: Genetic Information Processing > Replication and repair

A complex network of interacting proteins and enzymes is required for DNA replication. Generally, DNA replication follows a multistep enzymatic pathway. At the DNA replication fork, a DNA helicase (DnaB or MCM complex) precedes the DNA synthetic machinery and unwinds the duplex parental DNA in cooperation with the SSB or RPA. On the leading strand, replication occurs continuously in a 5 to 3 direction, whereas on the lagging strand, DNA replication occurs discontinuously by synthesis and joining of short Okazaki fragments. In prokaryotes, the leading strand replication apparatus consists of a DNA polymerase (pol III core), a sliding clamp (beta), and a clamp loader (gamma delta complex). The DNA primase (DnaG) is needed to form RNA primers. Normally, during replication of the lagging-strand DNA template, an RNA primer is removed either by an RNase H or by the 5 to 3 exonuclease activity of DNA pol I, and the DNA ligase joins the Okazaki fragments. In eukaryotes, three DNA polymerases (alpha, delta, and epsilon) have been identified. DNA primase forms a permanent complex with DNA polymerase alpha. PCNA and RFC function as a clamp and a clamp loader. FEN 1 and RNase H1 remove the RNA from the Okazaki fragments and DNA ligase I joins the DNA.
